A KEGG organism pathway
Organism: Hemitrygon akajei (red stingray) (Eukaryotes > Animals > other Vertebrates > Cartilaginous fishes)
The steps and any description are KEGG's general ones. This genome's genes are matched to them by orthology.

Reactions:
  Phenylpyruvate <=> L-Phenylalanine. L-Phenylalanine + 2-Oxoglutarate <=> Phenylpyruvate + L-Glutamate (R00694, EC 2.6.1.5). Catalysed by tyrosine aminotransferase: tat (140740913).
  3-(4-Hydroxyphenyl)pyruvate <=> L-Tyrosine. L-Tyrosine + 2-Oxoglutarate <=> 3-(4-Hydroxyphenyl)pyruvate + L-Glutamate (R00734, EC 2.6.1.5). Catalysed by tyrosine aminotransferase: tat.
  L-Phenylalanine => L-Tyrosine. Tetrahydrobiopterin + L-Phenylalanine + Oxygen <=> Dihydrobiopterin + L-Tyrosine + H2O (R01795, EC 1.14.16.1). Catalysed by phenylalanine-4-hydroxylase: pah (140734971).

This pathway is Phenylalanine, tyrosine and tryptophan biosynthesis - Hemitrygon akajei (red stingray).
KEGG pathway haka00400
Class: Metabolism > Amino acid metabolism
